EMBL GEMs Robiginitomaculum antarcticum DSM 21748: Cell Envelope Biosynthesis
Organism: Robiginitomaculum antarcticum DSM 21748
124 reactions and 42 genes.
The model file names no subsystems; reactions are grouped by the subsystem or pathway that their identifiers have in BiGG, VMH, KEGG or MetaCyc, so a group may be only a fragment of its pathway.

1. 3-oxoacyl-[acyl-carrier-protein] reductase (n-C4:0), EC 1.1.1.100
   Acetoacetyl-ACP + H+ + NADPH <-> (3R)-3-Hydroxyacyl-[acyl-carrier protein] + NADP+  (cytosol)
   Genes: WP_017930252.1 or WP_017930339.1 or WP_017932362.1

2. 3-hydroxyacyl-[acyl-carrier-protein] dehydratase (n-C4:0), EC 4.2.1.58
   (3R)-3-Hydroxyacyl-[acyl-carrier protein] -> But-2-enoyl-[acyl-carrier protein] + H2O  (cytosol)
   Genes: WP_017930592.1 or WP_017932139.1

3. Enoyl-[acyl-carrier-protein] reductase (NADH) (n-C4:0), EC 2.3.1.-
   But-2-enoyl-[acyl-carrier protein] + H+ + NADH -> Butyryl-ACP (n-C4:0ACP) + NAD+  (cytosol)
   Genes: WP_017932376.1

4. 3-oxoacyl-[acyl-carrier-protein] synthase (n-C6:0), EC 2.3.1.86
   Butyryl-ACP (n-C4:0ACP) + H+ + Malonyl-[acyl-carrier protein] -> 3-Oxohexanoyl-[acyl-carrier protein] + Acyl carrier protein + CO2  (cytosol)
   Genes: WP_017930341.1 or WP_017930415.1 or WP_017932140.1 or WP_017932470.1

5. 3-oxoacyl-[acyl-carrier-protein] reductase (n-C6:0), EC 2.3.1.86
   3-Oxohexanoyl-[acyl-carrier protein] + H+ + NADPH <-> (R)-3-Hydroxyhexanoyl-[acyl-carrier protein] + NADP+  (cytosol)
   Genes: WP_017930252.1 or WP_017930339.1 or WP_017932362.1

6. 3-hydroxyacyl-[acyl-carrier-protein] dehydratase (n-C6:0), EC 4.2.1.59
   (R)-3-Hydroxyhexanoyl-[acyl-carrier protein] -> H2O + Trans-Hex-2-enoyl-[acyl-carrier protein]  (cytosol)
   Genes: WP_017930592.1 or WP_017932139.1

7. Enoyl-[acyl-carrier-protein] reductase (NADH) (n-C6:0), EC 2.3.1.-
   H+ + NADH + Trans-Hex-2-enoyl-[acyl-carrier protein] -> Hexanoyl-ACP (n-C6:0ACP) + NAD+  (cytosol)
   Genes: WP_017932376.1

8. 3-oxoacyl-[acyl-carrier-protein] synthase (n-C8:0), EC 2.3.1.86
   H+ + Hexanoyl-ACP (n-C6:0ACP) + Malonyl-[acyl-carrier protein] -> 3-Oxooctanoyl-[acyl-carrier protein] + Acyl carrier protein + CO2  (cytosol)
   Genes: WP_017930341.1 or WP_017930415.1 or WP_017932140.1 or WP_017932470.1

9. 3-oxoacyl-[acyl-carrier-protein] reductase (n-C8:0), EC 2.3.1.86
   3-Oxooctanoyl-[acyl-carrier protein] + H+ + NADPH <-> (R)-3-Hydroxyoctanoyl-[acyl-carrier protein] + NADP+  (cytosol)
   Genes: WP_017930252.1 or WP_017930339.1 or WP_017932362.1

10. 3-hydroxyacyl-[acyl-carrier-protein] dehydratase (n-C8:0), EC 4.2.1.59
   (R)-3-Hydroxyoctanoyl-[acyl-carrier protein] -> H2O + Trans-Oct-2-enoyl-[acyl-carrier protein]  (cytosol)
   Genes: WP_017930592.1 or WP_017932139.1

11. Enoyl-[acyl-carrier-protein] reductase (NADH) (n-C8:0), EC 2.3.1.-
   H+ + NADH + Trans-Oct-2-enoyl-[acyl-carrier protein] -> NAD+ + Octanoyl-ACP (n-C8:0ACP)  (cytosol)
   Genes: WP_017932376.1

12. 3-oxoacyl-[acyl-carrier-protein] synthase (n-C10:0), EC 2.3.1.86
   H+ + Malonyl-[acyl-carrier protein] + Octanoyl-ACP (n-C8:0ACP) -> 3-Oxodecanoyl-[acyl-carrier protein] + Acyl carrier protein + CO2  (cytosol)
   Genes: WP_017930341.1 or WP_017930415.1 or WP_017932140.1 or WP_017932470.1

13. 3-oxoacyl-[acyl-carrier-protein] reductase (n-C10:0), EC 2.3.1.86
   3-Oxodecanoyl-[acyl-carrier protein] + H+ + NADPH <-> (R)-3-Hydroxydecanoyl-[acyl-carrier protein] + NADP+  (cytosol)
   Genes: WP_017930252.1 or WP_017930339.1 or WP_017932362.1

14. 3-hydroxyacyl-[acyl-carrier-protein] dehydratase (n-C10:0), EC 4.2.1.59
   (R)-3-Hydroxydecanoyl-[acyl-carrier protein] -> H2O + Trans-Dec-2-enoyl-[acyl-carrier protein]  (cytosol)
   Genes: WP_017930592.1 or WP_017932139.1

15. Enoyl-[acyl-carrier-protein] reductase (NADH) (n-C10:0), EC 2.3.1.-
   H+ + NADH + Trans-Dec-2-enoyl-[acyl-carrier protein] -> Decanoyl-ACP (n-C10:0ACP) + NAD+  (cytosol)
   Genes: WP_017932376.1

16. 3-oxoacyl-[acyl-carrier-protein] synthase (n-C12:0), EC 2.3.1.86
   Decanoyl-ACP (n-C10:0ACP) + H+ + Malonyl-[acyl-carrier protein] -> 3-Oxododecanoyl-[acyl-carrier protein] + Acyl carrier protein + CO2  (cytosol)
   Genes: WP_017930341.1 or WP_017930415.1 or WP_017932140.1 or WP_017932470.1

17. 3-oxoacyl-[acyl-carrier-protein] reductase (n-C12:0), EC 2.3.1.86
   3-Oxododecanoyl-[acyl-carrier protein] + H+ + NADPH <-> (R)-3-Hydroxydodecanoyl-[acyl-carrier protein] + NADP+  (cytosol)
   Genes: WP_017930252.1 or WP_017930339.1 or WP_017932362.1

18. 3-hydroxyacyl-[acyl-carrier-protein] dehydratase (n-C12:0), EC 4.2.1.59
   (R)-3-Hydroxydodecanoyl-[acyl-carrier protein] -> H2O + Trans-Dodec-2-enoyl-[acyl-carrier protein]  (cytosol)
   Genes: WP_017930592.1 or WP_017932139.1

19. Enoyl-[acyl-carrier-protein] reductase (NADH) (n-C12:0), EC 2.3.1.-
   H+ + NADH + Trans-Dodec-2-enoyl-[acyl-carrier protein] -> Dodecanoyl-ACP (n-C12:0ACP) + NAD+  (cytosol)
   Genes: WP_017932376.1

20. 3-oxoacyl-[acyl-carrier-protein] synthase (n-C14:0), EC 2.3.1.86
   Dodecanoyl-ACP (n-C12:0ACP) + H+ + Malonyl-[acyl-carrier protein] -> 3-Oxotetradecanoyl-[acyl-carrier protein] + Acyl carrier protein + CO2  (cytosol)
   Genes: WP_017930341.1 or WP_017930415.1 or WP_017932140.1 or WP_017932470.1

21. 3-oxoacyl-[acyl-carrier-protein] reductase (n-C14:0), EC 2.3.1.86
   3-Oxotetradecanoyl-[acyl-carrier protein] + H+ + NADPH <-> (R)-3-Hydroxytetradecanoyl-[acyl-carrier protein] + NADP+  (cytosol)
   Genes: WP_017930252.1 or WP_017930339.1 or WP_017932362.1

22. 3-hydroxyacyl-[acyl-carrier-protein] dehydratase (n-C14:0), EC 4.2.1.59
   (R)-3-Hydroxytetradecanoyl-[acyl-carrier protein] -> H2O + Trans-Tetradec-2-enoyl-[acyl-carrier protein]  (cytosol)
   Genes: WP_017930592.1 or WP_017932139.1

23. Enoyl-[acyl-carrier-protein] reductase (NADH) (n-C14:0), EC 2.3.1.-
   H+ + NADH + Trans-Tetradec-2-enoyl-[acyl-carrier protein] -> Myristoyl-ACP (n-C14:0ACP) + NAD+  (cytosol)
   Genes: WP_017932376.1

24. 3-oxoacyl-[acyl-carrier-protein] synthase (n-C16:0), EC 2.3.1.86
   H+ + Malonyl-[acyl-carrier protein] + Myristoyl-ACP (n-C14:0ACP) -> 3-Oxohexadecanoyl-[acyl-carrier protein] + Acyl carrier protein + CO2  (cytosol)
   Genes: WP_017930341.1 or WP_017930415.1 or WP_017932140.1 or WP_017932470.1

25. 3-oxoacyl-[acyl-carrier-protein] reductase (n-C16:0), EC 2.3.1.86
   3-Oxohexadecanoyl-[acyl-carrier protein] + H+ + NADPH <-> R-3-hydroxypalmitoyl-[acyl-carrier protein] + NADP+  (cytosol)
   Genes: WP_017930252.1 or WP_017930339.1 or WP_017932362.1

26. 3-hydroxyacyl-[acyl-carrier-protein] dehydratase (n-C16:0), EC 4.2.1.59
   R-3-hydroxypalmitoyl-[acyl-carrier protein] -> H2O + Trans-Hexadec-2-enoyl-[acyl-carrier protein]  (cytosol)
   Genes: WP_017930592.1 or WP_017932139.1

27. Enoyl-[acyl-carrier-protein] reductase (NADH) (n-C16:0), EC 1.3.1.9
   H+ + NADH + Trans-Hexadec-2-enoyl-[acyl-carrier protein] -> NAD+ + Palmitoyl-ACP (n-C16:0ACP)  (cytosol)
   Genes: WP_017932376.1

28. 3-oxoacyl-[acyl-carrier-protein] synthase (n-C18:0), EC 2.3.1.41
   H+ + Malonyl-[acyl-carrier protein] + Palmitoyl-ACP (n-C16:0ACP) -> 3-Oxooctadecanoyl-[acyl-carrier protein] + Acyl carrier protein + CO2  (cytosol)
   Genes: WP_017930341.1 or WP_017930415.1 or WP_017932140.1 or WP_017932470.1

29. 3-oxoacyl-[acyl-carrier-protein] reductase (n-C18:0), EC 1.1.1.100
   3-Oxooctadecanoyl-[acyl-carrier protein] + H+ + NADPH <-> (R)-3-Hydroxyoctadecanoyl-[acyl-carrier protein] + NADP+  (cytosol)
   Genes: WP_017930252.1 or WP_017930339.1 or WP_017932362.1

30. 3-hydroxyacyl-[acyl-carrier-protein] dehydratase (n-C18:0), EC 4.2.1.61
   (R)-3-Hydroxyoctadecanoyl-[acyl-carrier protein] -> H2O + Trans-octadec-2-enoyl-[acyl-carrier protein]  (cytosol)
   Genes: WP_017930592.1 or WP_017932139.1

31. Enoyl-[acyl-carrier-protein] reductase (NADH) (n-C18:0), EC 1.3.1.9
   H+ + NADH + Trans-octadec-2-enoyl-[acyl-carrier protein] -> NAD+ + Octadecanoyl-ACP (n-C18:0ACP)  (cytosol)
   Genes: WP_017932376.1

32. Enoyl-[acyl-carrier-protein] reductase (NADPH) (n-C18:0), EC 1.3.1.10
   H+ + NADPH + Trans-octadec-2-enoyl-[acyl-carrier protein] -> NADP+ + Octadecanoyl-ACP (n-C18:0ACP)  (cytosol)
   Genes: WP_017932376.1

33. Acyl-[acyl-carrier-protein] synthetase (n-C14:0), EC 6.2.1.20
   Acyl carrier protein + ATP + Tetradecanoate (n-C14:0) -> AMP + Myristoyl-ACP (n-C14:0ACP) + Diphosphate  (cytosol)
   Genes: WP_017931103.1 or WP_017931515.1 or (WP_017930340.1 and WP_017931515.1)

34. Acyl-[acyl-carrier-protein] synthetase  (n-C14:1), EC 6.2.1.20
   Acyl carrier protein + ATP + Tetradecenoate (n-C14:1) -> AMP + Diphosphate + Cis-tetradec-7-enoyl-[acyl-carrier protein] (n-C14:1)  (cytosol)
   Genes: WP_017931103.1 or WP_017931515.1 or (WP_017930340.1 and WP_017931515.1)

35. 3-oxoacyl-[acyl-carrier-protein] synthase (n-C16:1), EC 2.3.1.41
   H+ + Malonyl-[acyl-carrier protein] + Cis-tetradec-7-enoyl-[acyl-carrier protein] (n-C14:1) -> 3-oxo-cis-palm-9-eoyl-[acyl-carrier protein] + Acyl carrier protein + CO2  (cytosol)
   Genes: WP_017930341.1 or WP_017930415.1 or WP_017932140.1 or WP_017932470.1

36. 3-oxoacyl-[acyl-carrier-protein] reductase (n-C16:1), EC 1.1.1.100
   3-oxo-cis-palm-9-eoyl-[acyl-carrier protein] + H+ + NADPH -> (R)-3-hydroxy-cis-palm-9-eoyl-[acyl-carrier protein] + NADP+  (cytosol)
   Genes: WP_017930252.1 or WP_017930339.1 or WP_017932362.1

37. 3-hydroxyacyl-[acyl-carrier-protein] dehydratase (n-C16:1), EC 4.2.1.61
   (R)-3-hydroxy-cis-palm-9-eoyl-[acyl-carrier protein] -> H2O + Trans-3-cis-9-palmitoleoyl-[acyl-carrier protein]  (cytosol)
   Genes: WP_017930592.1 or WP_017932139.1

38. Enoyl-[acyl-carrier-protein] reductase (NADH) (n-C16:1), EC 1.3.1.9
   H+ + NADH + Trans-3-cis-9-palmitoleoyl-[acyl-carrier protein] -> Cis-hexadec-9-enoyl-[acyl-carrier protein] (n-C16:1) + NAD+  (cytosol)
   Genes: WP_017932376.1

39. 3-oxoacyl-[acyl-carrier-protein] synthase (n-C18:1), EC 2.3.1.179
   H+ + Cis-hexadec-9-enoyl-[acyl-carrier protein] (n-C16:1) + Malonyl-[acyl-carrier protein] -> 3-oxo-cis-vacc-11-enoyl-[acyl-carrier protein] + Acyl carrier protein + CO2  (cytosol)
   Genes: WP_017930341.1 or WP_017930415.1 or WP_017932140.1 or WP_017932470.1

40. 3-oxoacyl-[acyl-carrier-protein] reductase (n-C18:1), EC 1.1.1.100
   3-oxo-cis-vacc-11-enoyl-[acyl-carrier protein] + H+ + NADPH -> (R)-3-hydroxy-cis-vacc-11-enoyl-[acyl-carrier protein] + NADP+  (cytosol)
   Genes: WP_017930252.1 or WP_017930339.1 or WP_017932362.1

41. 3-hydroxyacyl-[acyl-carrier-protein] dehydratase (n-C18:1), EC 4.2.1.61
   (R)-3-hydroxy-cis-vacc-11-enoyl-[acyl-carrier protein] -> H2O + Trans-3-cis-11-vacceoyl-[acyl-carrier protein]  (cytosol)
   Genes: WP_017930592.1 or WP_017932139.1

42. Enoyl-[acyl-carrier-protein] reductase (NADH) (n-C18:1), EC 1.3.1.9
   H+ + NADH + Trans-3-cis-11-vacceoyl-[acyl-carrier protein] -> NAD+ + Cis-octadec-11-enoyl-[acyl-carrier protein] (n-C18:1)  (cytosol)
   Genes: WP_017932376.1

43. Enoyl-[acyl-carrier-protein] reductase (NADPH) (n-C18:1), EC 1.3.1.10
   H+ + NADPH + Trans-3-cis-11-vacceoyl-[acyl-carrier protein] -> NADP+ + Cis-octadec-11-enoyl-[acyl-carrier protein] (n-C18:1)  (cytosol)
   Genes: WP_017932376.1

44. Acyl-[acyl-carrier-protein] synthetase  (n-C16:0), EC 6.2.1.20
   Acyl carrier protein + ATP + Hexadecanoate (n-C16:0) -> AMP + Palmitoyl-ACP (n-C16:0ACP) + Diphosphate  (cytosol)
   Genes: WP_017931103.1 or WP_017931515.1 or (WP_017930340.1 and WP_017931515.1)

45. Acyl-[acyl-carrier-protein] synthetase  (n-C16:1)
   Acyl carrier protein + ATP + Hexadecenoate (n-C16:1) -> AMP + Cis-hexadec-9-enoyl-[acyl-carrier protein] (n-C16:1) + Diphosphate  (cytosol)
   Genes: WP_017931103.1 or WP_017931515.1 or (WP_017930340.1 and WP_017931515.1)

46. Acyl-[acyl-carrier-protein] synthetase  (n-C18:1)
   Acyl carrier protein + ATP + Octadecenoate (n-C18:1) -> AMP + Cis-octadec-11-enoyl-[acyl-carrier protein] (n-C18:1) + Diphosphate  (cytosol)
   Genes: WP_017931103.1 or WP_017931515.1 or (WP_017930340.1 and WP_017931515.1)

47. Acyl-[acyl-carrier-protein] synthetase  (n-C18:0), EC 6.2.1.20
   Acyl carrier protein + ATP + Octadecanoate (n-C18:0) -> AMP + Octadecanoyl-ACP (n-C18:0ACP) + Diphosphate  (cytosol)
   Genes: WP_017931103.1 or (WP_017930340.1 and WP_017931515.1)

48. Acyl-[acyl-carrier-protein] synthetase  (n-C12:0), EC 6.2.1.
   Acyl carrier protein + ATP + Dodecanoate (n-C12:0) -> AMP + Dodecanoyl-ACP (n-C12:0ACP) + Diphosphate  (cytosol)
   Genes: WP_017931103.1 or (WP_017930340.1 and WP_017931515.1)

49. Acyl-[acyl-carrier-protein] synthetase  (n-C10:0), EC 6.2.1.20
   Acyl carrier protein + ATP + Decanoate (n-C10:0) -> AMP + Decanoyl-ACP (n-C10:0ACP) + Diphosphate  (cytosol)
   Genes: WP_017931103.1 or (WP_017930340.1 and WP_017931515.1)

50. Acyl-[acyl-carrier-protein] synthetase  (n-C8:0), EC 6.2.1.
   Acyl carrier protein + ATP + Octanoate (n-C8:0) -> AMP + Octanoyl-ACP (n-C8:0ACP) + Diphosphate  (cytosol)
   Genes: WP_017931103.1 or (WP_017930340.1 and WP_017931515.1)

51. Enoyl-[acyl-carrier-protein] reductase (NADPH) (n-C16:1), EC 1.3.1.10
   H+ + NADPH + Trans-3-cis-9-palmitoleoyl-[acyl-carrier protein] -> Cis-hexadec-9-enoyl-[acyl-carrier protein] (n-C16:1) + NADP+  (cytosol)
   Genes: WP_017932376.1

52. Enoyl-[acyl-carrier-protein] reductase (NADPH) (n-C16:0), EC 1.3.1.10
   H+ + NADPH + Trans-Hexadec-2-enoyl-[acyl-carrier protein] -> NADP+ + Palmitoyl-ACP (n-C16:0ACP)  (cytosol)
   Genes: WP_017932376.1

53. Enoyl-[acyl-carrier-protein] reductase (NADPH) (n-C14:0), EC 2.3.1.86
   H+ + NADPH + Trans-Tetradec-2-enoyl-[acyl-carrier protein] -> Myristoyl-ACP (n-C14:0ACP) + NADP+  (cytosol)
   Genes: WP_017932376.1

54. Enoyl-[acyl-carrier-protein] reductase (NADPH) (n-C12:0), EC 2.3.1.86
   H+ + NADPH + Trans-Dodec-2-enoyl-[acyl-carrier protein] -> Dodecanoyl-ACP (n-C12:0ACP) + NADP+  (cytosol)
   Genes: WP_017932376.1

55. Enoyl-[acyl-carrier-protein] reductase (NADPH) (n-C10:0), EC 2.3.1.86
   H+ + NADPH + Trans-Dec-2-enoyl-[acyl-carrier protein] -> Decanoyl-ACP (n-C10:0ACP) + NADP+  (cytosol)
   Genes: WP_017932376.1

56. Trans-2-decenoyl-ACP isomerase
   Trans-Dec-2-enoyl-[acyl-carrier protein] <-> Cis-dec-3-enoyl-[acyl-carrier protein] (n-C10:1)  (cytosol)
   Genes: WP_017930592.1 or WP_017932139.1

57. 3-oxoacyl-[acyl-carrier-protein] synthase (n-C12:1), EC 2.3.1.41
   Cis-dec-3-enoyl-[acyl-carrier protein] (n-C10:1) + H+ + Malonyl-[acyl-carrier protein] -> 3-oxo-cis-dodec-5-enoyl-[acyl-carrier protein] + Acyl carrier protein + CO2  (cytosol)
   Genes: WP_017930341.1 or WP_017930415.1 or WP_017932140.1 or WP_017932470.1

58. 3-oxoacyl-[acyl-carrier-protein] reductase (n-C12:1), EC 1.1.1.100
   3-oxo-cis-dodec-5-enoyl-[acyl-carrier protein] + H+ + NADPH -> (R)-3-hydroxy-cis-dodec-5-enoyl-[acyl-carrier protein] + NADP+  (cytosol)
   Genes: WP_017930252.1 or WP_017930339.1 or WP_017932362.1

59. 3-hydroxyacyl-[acyl-carrier-protein] dehydratase (n-C12:1), EC 4.2.1.61
   (R)-3-hydroxy-cis-dodec-5-enoyl-[acyl-carrier protein] -> H2O + Trans-3-cis-5-dodecenoyl-[acyl-carrier protein]  (cytosol)
   Genes: WP_017930592.1 or WP_017932139.1

60. Enoyl-[acyl-carrier-protein] reductase (NADH) (n-C12:1), EC 1.3.1.9
   H+ + NADH + Trans-3-cis-5-dodecenoyl-[acyl-carrier protein] -> Cis-dodec-5-enoyl-[acyl-carrier protein] (n-C12:1) + NAD+  (cytosol)
   Genes: WP_017932376.1

61. 3-oxoacyl-[acyl-carrier-protein] synthase (n-C14:1), EC 2.3.1.41
   Cis-dodec-5-enoyl-[acyl-carrier protein] (n-C12:1) + H+ + Malonyl-[acyl-carrier protein] -> 3-oxo-cis-myristol-7-eoyl-[acyl-carrier protein] + Acyl carrier protein + CO2  (cytosol)
   Genes: WP_017930341.1 or WP_017930415.1 or WP_017932140.1 or WP_017932470.1

62. 3-oxoacyl-[acyl-carrier-protein] reductase (n-C14:1), EC 1.1.1.100
   3-oxo-cis-myristol-7-eoyl-[acyl-carrier protein] + H+ + NADPH -> (R)-3-hydroxy-cis-myristol-7-eoyl-[acyl-carrier protein] + NADP+  (cytosol)
   Genes: WP_017930252.1 or WP_017930339.1 or WP_017932362.1

63. 3-hydroxyacyl-[acyl-carrier-protein] dehydratase (n-C14:1), EC 4.2.1.61
   (R)-3-hydroxy-cis-myristol-7-eoyl-[acyl-carrier protein] -> H2O + Trans-3-cis-7-myristoleoyl-[acyl-carrier protein]  (cytosol)
   Genes: WP_017930592.1 or WP_017932139.1

64. Enoyl-[acyl-carrier-protein] reductase (NADH) (n-C14:1), EC 1.3.1.9
   H+ + NADH + Trans-3-cis-7-myristoleoyl-[acyl-carrier protein] -> NAD+ + Cis-tetradec-7-enoyl-[acyl-carrier protein] (n-C14:1)  (cytosol)
   Genes: WP_017932376.1

65. Enoyl-[acyl-carrier-protein] reductase (NADPH) (n-C14:1), EC 1.3.1.10
   H+ + NADPH + Trans-3-cis-7-myristoleoyl-[acyl-carrier protein] -> NADP+ + Cis-tetradec-7-enoyl-[acyl-carrier protein] (n-C14:1)  (cytosol)
   Genes: WP_017932376.1

66. Enoyl-[acyl-carrier-protein] reductase (NADPH) (n-C12:1), EC 1.3.1.10
   H+ + NADPH + Trans-3-cis-5-dodecenoyl-[acyl-carrier protein] -> Cis-dodec-5-enoyl-[acyl-carrier protein] (n-C12:1) + NADP+  (cytosol)
   Genes: WP_017932376.1

67. Enoyl-[acyl-carrier-protein] reductase (NADPH) (n-C8:0), EC 2.3.1.86
   H+ + NADPH + Trans-Oct-2-enoyl-[acyl-carrier protein] -> NADP+ + Octanoyl-ACP (n-C8:0ACP)  (cytosol)
   Genes: WP_017932376.1

68. Enoyl-[acyl-carrier-protein] reductase (NADPH) (n-C6:0), EC 2.3.1.86
   H+ + NADPH + Trans-Hex-2-enoyl-[acyl-carrier protein] -> Hexanoyl-ACP (n-C6:0ACP) + NADP+  (cytosol)
   Genes: WP_017932376.1

69. Enoyl-[acyl-carrier-protein] reductase (NADPH) (n-C4:0), EC 2.3.1.86
   But-2-enoyl-[acyl-carrier protein] + H+ + NADPH -> Butyryl-ACP (n-C4:0ACP) + NADP+  (cytosol)
   Genes: WP_017932376.1

70. D-alanine-D-alanine ligase (reversible), EC 6.3.2.4
   2 D-Alanine + ATP <-> ADP + D-Alanyl-D-alanine + H+ + Phosphate  (cytosol)
   Genes: WP_017930973.1

71. UDP-N-acetylmuramoyl-L-alanyl-D-glutamyl-meso-2,6-diaminopimeloyl-D-alanyl-D-alanine synthetase, EC 6.3.2.10
   D-Alanyl-D-alanine + ATP + UDP-N-acetylmuramoyl-L-alanyl-D-gamma-glutamyl-meso-2,6-diaminopimelate -> ADP + H+ + Phosphate + UDP-N-acetylmuramoyl-L-alanyl-D-glutamyl-meso-2,6-diaminopimeloyl-D-alanyl-D-alanine  (cytosol)
   Genes: WP_017930980.1

72. Phospho-N-acetylmuramoyl-pentapeptide-transferase (meso-2,6-diaminopimelate), EC 2.7.8.13
   Undecaprenyl phosphate + UDP-N-acetylmuramoyl-L-alanyl-D-glutamyl-meso-2,6-diaminopimeloyl-D-alanyl-D-alanine -> Undecaprenyl-diphospho-N-acetylmuramoyl-L-alanyl-D-glutamyl-meso-2,6-diaminopimeloyl-D-alanyl-D-alanine + UMP  (cytosol)
   Genes: WP_017930979.1

73. UDP-N-acetylglucosamine-N-acetylmuramyl-(pentapeptide)pyrophosphoryl-undecaprenol N-acetylglucosamine transferase, EC 2.4.1.227
   UDP-N-acetyl-D-glucosamine + Undecaprenyl-diphospho-N-acetylmuramoyl-L-alanyl-D-glutamyl-meso-2,6-diaminopimeloyl-D-alanyl-D-alanine -> H+ + Undecaprenyl-diphospho-N-acetylmuramoyl-(N-acetylglucosamine)-L-ala-D-glu-meso-2,6-diaminopimeloyl-D-ala-D-ala + UDP  (cytosol)
   Genes: WP_017930976.1

74. Fatty-acid-CoA ligase (decanoate transport via vectoral Co-A coupling)
   ATP [cytosol] + CoA [cytosol] + Decanoate (n-C10:0) [periplasm] + H+ [periplasm] -> AMP [cytosol] + Decanoyl-CoA (n-C10:0CoA) [cytosol] + H+ [cytosol] + Diphosphate [cytosol]
   Genes: WP_017930514.1 or WP_017931789.1

75. Fatty-acid-CoA thioesterase (decanoate), EC 3.1.2.2
   Decanoyl-CoA (n-C10:0CoA) + H2O -> CoA + Decanoate (n-C10:0) + H+  (cytosol)

76. Fatty-acid-CoA ligase (dodecanoate transport via vectoral Co-A coupling)
   ATP [cytosol] + CoA [cytosol] + Dodecanoate (n-C12:0) [periplasm] + H+ [periplasm] -> AMP [cytosol] + Dodecanoyl-CoA (n-C12:0CoA) [cytosol] + H+ [cytosol] + Diphosphate [cytosol]
   Genes: WP_017930514.1 or WP_017931789.1

77. Fatty-acid-CoA ligase (tetradecanoate transport via vectoral Co-A coupling)
   ATP [cytosol] + CoA [cytosol] + H+ [periplasm] + Tetradecanoate (n-C14:0) [periplasm] -> AMP [cytosol] + H+ [cytosol] + Diphosphate [cytosol] + Tetradecanoyl-CoA (n-C14:0CoA) [cytosol]
   Genes: WP_017930514.1 or WP_017931789.1

78. Fatty-acid-CoA ligase (tetradecenoate transport via vectoral Co-A coupling)
   ATP [cytosol] + CoA [cytosol] + H+ [periplasm] + Tetradecenoate (n-C14:1) [periplasm] -> AMP [cytosol] + H+ [cytosol] + Diphosphate [cytosol] + Tetradecenoyl-CoA (n-C14:1CoA) [cytosol]
   Genes: WP_017930514.1 or WP_017931789.1

79. Fatty-acid-CoA ligase (hexadecanoate transport via vectoral Co-A coupling)
   ATP [cytosol] + CoA [cytosol] + H+ [periplasm] + Hexadecanoate (n-C16:0) [periplasm] -> AMP [cytosol] + H+ [cytosol] + Palmitoyl-CoA (n-C16:0CoA) [cytosol] + Diphosphate [cytosol]
   Genes: WP_017930514.1 or WP_017931789.1

80. Fatty-acid-CoA ligase (hexadecenoate transport via vectoral Co-A coupling)
   ATP [cytosol] + CoA [cytosol] + H+ [periplasm] + Hexadecenoate (n-C16:1) [periplasm] -> AMP [cytosol] + H+ [cytosol] + Hexadecenoyl-CoA (n-C16:1CoA) [cytosol] + Diphosphate [cytosol]
   Genes: WP_017930514.1 or WP_017931789.1

81. Fatty-acid-CoA ligase (octadecanoate transport via vectoral Co-A coupling)
   ATP [cytosol] + CoA [cytosol] + H+ [periplasm] + Octadecanoate (n-C18:0) [periplasm] -> AMP [cytosol] + H+ [cytosol] + Diphosphate [cytosol] + Stearoyl-CoA (n-C18:0CoA) [cytosol]
   Genes: WP_017930514.1 or WP_017931789.1

82. Fatty-acid-CoA ligase (octadecenoate transport via vectoral Co-A coupling)
   ATP [cytosol] + CoA [cytosol] + H+ [periplasm] + Octadecenoate (n-C18:1) [periplasm] -> AMP [cytosol] + H+ [cytosol] + Octadecenoyl-CoA (n-C18:1CoA) [cytosol] + Diphosphate [cytosol]
   Genes: WP_017930514.1 or WP_017931789.1

83. Fatty-acid-CoA thioesterase (octadecenoate)
   H2O + Octadecenoyl-CoA (n-C18:1CoA) -> CoA + H+ + Octadecenoate (n-C18:1)  (cytosol)

84. Fatty-acid-CoA ligase (hexanoate transport via vectoral Co-A coupling)
   ATP [cytosol] + CoA [cytosol] + H+ [periplasm] + Hexanoate (n-C6:0) [periplasm] -> AMP [cytosol] + H+ [cytosol] + Hexanoyl-CoA (n-C6:0CoA) [cytosol] + Diphosphate [cytosol]
   Genes: WP_017930514.1 or WP_017931789.1

85. Fatty-acid-CoA ligase (octanoate transport via vectoral Co-A coupling)
   ATP [cytosol] + CoA [cytosol] + H+ [periplasm] + Octanoate (n-C8:0) [periplasm] -> AMP [cytosol] + H+ [cytosol] + Octanoyl-CoA (n-C8:0CoA) [cytosol] + Diphosphate [cytosol]
   Genes: WP_017930514.1 or WP_017931789.1

86. Fatty-acid-CoA thioesterase (octanoate)
   H2O + Octanoyl-CoA (n-C8:0CoA) -> CoA + H+ + Octanoate (n-C8:0)  (cytosol)

87. Glucosamine-1-phosphate N-acetyltransferase, EC 2.3.1.157
   Acetyl-CoA + D-Glucosamine 1-phosphate -> N-Acetyl-D-glucosamine 1-phosphate + CoA + H+  (cytosol)
   Genes: WP_017931025.1 or WP_083899031.1

88. UDP-N-acetylglucosamine diphosphorylase, EC 2.7.7.23
   N-Acetyl-D-glucosamine 1-phosphate + H+ + UTP -> Diphosphate + UDP-N-acetyl-D-glucosamine  (cytosol)
   Genes: WP_017931025.1 or WP_083899031.1

89. UDP-N-acetylglucosamine 1-carboxyvinyltransferase, EC 2.5.1.7
   Phosphoenolpyruvate + UDP-N-acetyl-D-glucosamine -> Phosphate + UDP-N-acetyl-3-O-(1-carboxyvinyl)-D-glucosamine  (cytosol)
   Genes: WP_017930259.1

90. UDP-N-acetylenolpyruvoylglucosamine reductase, EC 1.3.1.98
   H+ + NADPH + UDP-N-acetyl-3-O-(1-carboxyvinyl)-D-glucosamine -> NADP+ + UDP-N-acetylmuramate  (cytosol)
   Genes: WP_017930974.1

91. UDP-N-acetylmuramoyl-L-alanine synthetase, EC 6.3.2.8
   L-Alanine + ATP + UDP-N-acetylmuramate -> ADP + H+ + Phosphate + UDP-N-acetylmuramoyl-L-alanine  (cytosol)
   Genes: WP_017930975.1

92. UDP-N-acetylmuramoyl-L-alanyl-D-glutamate synthetase, EC 6.3.2.9
   ATP + D-Glutamate + UDP-N-acetylmuramoyl-L-alanine -> ADP + H+ + Phosphate + UDP-N-acetylmuramoyl-L-alanyl-D-glutamate  (cytosol)
   Genes: WP_017930978.1

93. UDP-N-acetylmuramoyl-L-alanyl-D-glutamyl-meso-2,6-diaminopimelate synthetase, EC 6.3.2.13
   Meso-2,6-Diaminoheptanedioate + ATP + UDP-N-acetylmuramoyl-L-alanyl-D-glutamate -> ADP + H+ + Phosphate + UDP-N-acetylmuramoyl-L-alanyl-D-gamma-glutamyl-meso-2,6-diaminopimelate  (cytosol)
   Genes: WP_017930981.1

94. Alpha-D-glucose cytidylyltransferase, EC 2.7.7.33
   CTP + D-Glucose 1-phosphate + H+ <-> Diphosphate + CDP-glucose  (cytosol)

95. CDP glucose 4 6 dehydratase, EC 4.2.1.45
   CDP-glucose -> H2O + CDP-4-dehydro-6-deoxy-D-glucose  (cytosol)

96. CDP 4 dehydro 6 deoxyglucose reductase
   H+ + NADH + CDP-4-dehydro-6-deoxy-D-glucose -> H2O + NAD+ + CDP-4-dehydro-3-6-dideoxy-D-glucose  (cytosol)

97. CDP abequose synthase
   H+ + NADH + CDP-4-dehydro-3-6-dideoxy-D-glucose -> NAD+ + CDP-abequose  (cytosol)

98. Abequosyl transferase
   CDP-abequose + Undecaprenyl diphosphate galactose-rhamnose-mannose -> CDP + H+ + Undecaprenyl diphosphate galactose-rhamnose-mannose-abequose  (cytosol)

99. O-antigen Acetyl-Transferase
   Acetyl-CoA + Undecaprenyl diphosphate galactose-rhamnose-mannose-abequose -> CoA + Undecaprenyl diphosphate galactose-rhamnose-mannose-abequose-acetyl  (cytosol)

100. Glucose-1-phosphate thymidylyltransferase, EC 2.7.7.24
   DTTP + D-Glucose 1-phosphate + H+ -> DTDPglucose + Diphosphate  (cytosol)
   Genes: WP_026147811.1

101. DTDPglucose 4,6-dehydratase, EC 4.2.1.46
   DTDPglucose -> DTDP-4-dehydro-6-deoxy-D-glucose + H2O  (cytosol)
   Genes: WP_017931049.1 or WP_017931055.1

102. DTDP-4-dehydrorhamnose 3,5-epimerase, EC 5.1.3.13
   DTDP-4-dehydro-6-deoxy-D-glucose -> DTDP-4-dehydro-6-deoxy-L-mannose  (cytosol)
   Genes: WP_017931042.1

103. DTDP-4-dehydrorhamnose reductase, EC 1.1.1.133
   DTDP-4-dehydro-6-deoxy-L-mannose + H+ + NADPH -> DTDP-L-rhamnose + NADP+  (cytosol)
   Genes: WP_083898938.1

104. Rhamnosyl transferase
   DTDP-L-rhamnose + Undecaprenyl diphosphate galactose -> DTDP + H+ + Undecaprenyl diphosphate galactose-rhamnose  (cytosol)

105. Mannosyl transferase
   GDP-D-mannose + Undecaprenyl diphosphate galactose-rhamnose -> GDP + H+ + Undecaprenyl diphosphate galactose-rhamnose-mannose  (cytosol)

106. UTP-glucose-1-phosphate uridylyltransferase (irreversible), EC 2.7.7.9
   D-Glucose 1-phosphate + H+ + UTP -> Diphosphate + UDPglucose  (cytosol)
   Genes: WP_017930075.1 or WP_083899031.1

107. UDPglucose 6-dehydrogenase, EC 1.1.1.22
   H2O + 2 NAD+ + UDPglucose -> 3 H+ + 2 NADH + UDP-D-glucuronate  (cytosol)
   Genes: WP_026147662.1

108. Glutamine-fructose-6-phosphate transaminase, EC 2.6.1.16
   D-Fructose 6-phosphate + L-Glutamine -> D-Glucosamine 6-phosphate + L-Glutamate  (cytosol)
   Genes: WP_017930076.1 or WP_017932096.1

109. Phosphoglucosamine mutase, EC 5.4.2.10
   D-Glucosamine 1-phosphate <-> D-Glucosamine 6-phosphate  (cytosol)
   Genes: WP_017930077.1

110. Glutamate racemase, EC 5.1.1.3
   D-Glutamate <-> L-Glutamate  (cytosol)
   Genes: WP_017932633.1

111. Mannose-1-phosphate guanylyltransferase (GDP), EC 2.7.7.22
   GDP + H+ + D-Mannose 1-phosphate -> GDP-D-mannose + Phosphate  (cytosol)
   Genes: WP_017932382.1

112. Murein D,D-carboxypeptidase (murein5p3p) (periplasm), EC 3.4.16.4
   H2O + Two linked disacharide pentapeptide and tripeptide murein units (uncrosslinked, middle of chain) -> D-Alanine + Two linked disacharide tetrapeptide and tripeptide murein units (uncrosslinked, middle of chain)  (extracellular space)
   Genes: WP_026148040.1

113. Myo-inositol 1-phosphatase, EC 3.1.3.25
   H2O + 1D-myo-Inositol 1-phosphate -> Myo-Inositol + Phosphate  (cytosol)
   Genes: WP_017931084.1

114. Murein polymerizing transglycosylase
   2 Undecaprenyl-diphospho-N-acetylmuramoyl-(N-acetylglucosamine)-L-ala-D-glu-meso-2,6-diaminopimeloyl-D-ala-D-ala -> 2 H+ + Two linked disacharide pentapeptide murein units (uncrosslinked, middle of chain) + 2 Undecaprenyl diphosphate  (extracellular space)
   Genes: WP_017930138.1

115. Murein crosslinking transpeptidase 1A:(A2pm->D-ala) (periplasm)
   Two linked disacharide pentapeptide murein units (uncrosslinked, middle of chain) -> D-Alanine + Two disacharide linked murein units, pentapeptide crosslinked tetrapeptide (A2pm->D-ala) (middle of chain)  (extracellular space)
   Genes: WP_017930138.1

116. Murein D,D-carboxypeptidase (murein5px4p) (periplasm), EC 3.4.16.4
   H2O + Two disacharide linked murein units, pentapeptide crosslinked tetrapeptide (A2pm->D-ala) (middle of chain) -> D-Alanine + Two disacharide linked murein units, tetrapeptide corsslinked tetrapeptide (A2pm->D-ala) (middle of chain)  (extracellular space)
   Genes: WP_026148040.1

117. Murein crosslinking transpeptidase 1B:(A2pm->A2pm) (periplasm)
   Two linked disacharide pentapeptide murein units (uncrosslinked, middle of chain) -> D-Alanyl-D-alanine + Two disacharide linked murein units, pentapeptide corsslinked tripeptide (A2pm->A2pm) (middle of chain)  (extracellular space)
   Genes: WP_017930138.1

118. Murein D,D-carboxypeptidase (murein5p5p) (periplasm), EC 3.4.16.4
   H2O + Two linked disacharide pentapeptide murein units (uncrosslinked, middle of chain) -> D-Alanine + Two linked disacharide pentapeptide and tetrapeptide murein units (uncrosslinked, middle of chain)  (extracellular space)
   Genes: WP_026148040.1

119. Murein D,D-carboxypeptidase (murein5p4p) (periplasm), EC 3.4.16.4
   H2O + Two linked disacharide pentapeptide and tetrapeptide murein units (uncrosslinked, middle of chain) -> D-Alanine + Two linked disacharide tetrapeptide murein units (uncrosslinked, middle of chain)  (extracellular space)
   Genes: WP_026148040.1

120. Murein polymerizing transglycosylase 2 (three linked units)
   Two linked disacharide pentapeptide murein units (uncrosslinked, middle of chain) + Undecaprenyl-diphospho-N-acetylmuramoyl-(N-acetylglucosamine)-L-ala-D-glu-meso-2,6-diaminopimeloyl-D-ala-D-ala -> H+ + Three linked disacharide pentapeptide murein units (uncrosslinked, middle of chain) + Undecaprenyl diphosphate  (extracellular space)
   Genes: WP_017930138.1

121. Murein crosslinking transpeptidase 1A:(A2pm->D-ala) (periplasm)
   Three linked disacharide pentapeptide murein units (uncrosslinked, middle of chain) -> 2 D-Alanine + Three disacharide linked murein units (pentapeptide crosslinked tetrapeptide (A2pm->D-ala) tetrapeptide corsslinked tetrapeptide (A2pm->D-ala)) (middle of chain)  (extracellular space)
   Genes: WP_017930138.1

122. Murein D,D-carboxypeptidase (murein5px4px4p) (periplasm), EC 3.4.16.4
   H2O + Three disacharide linked murein units (pentapeptide crosslinked tetrapeptide (A2pm->D-ala) tetrapeptide corsslinked tetrapeptide (A2pm->D-ala)) (middle of chain) -> D-Alanine + Three disacharide linked murein units (tetrapeptide crosslinked tetrapeptide (A2pm->D-ala) & tetrapeptide corsslinked tetrapeptide (A2pm->D-ala)) (middle of chain)  (extracellular space)
   Genes: WP_026148040.1

123. Undecaprenyl-diphosphatase
   H2O + Undecaprenyl diphosphate -> H+ + Phosphate + Undecaprenyl phosphate  (cytosol)
   Genes: WP_017931442.1

124. Undecaprenol-phosphate galactosephosphotransferase
   2 H+ + Undecaprenyl phosphate + UDPgalactose -> UMP + Undecaprenyl diphosphate galactose  (cytosol)